Organism: Zymoseptoria tritici ST99CH_3D7. Proteins placed by automatic annotation (unreviewed entries).

Member. Genes: ZT3D7_G2960 (A0A1X7RK82)
  ATP + H2O = ADP + phosphate + H(+) [RHEA:13065]
Other members. Genes: MEF1 (ZT3D7_G5688, A0A1X7RT03)

Pathway: polypeptide chain elongation (protein biosynthesis) in Zymoseptoria tritici ST99CH_3D7.
